# Mismatch repair - Candidatus Schneideria nysicola
KEGG pathway sny03430
Organism: Candidatus Schneideria nysicola (Prokaryotes > Bacteria > Enterobacteria > Schneideria)
Genes are placed on KEGG's reference pathway by orthology. The organism may not use every step.
Class: Genetic Information Processing > Replication and repair

## Genes
  mutS (KEC38_02140): DNA mismatch repair protein MutS [K03555]
  mutL (KEC38_00195): DNA mismatch repair endonuclease MutL [K03572]
  mutH (KEC38_02005): DNA mismatch repair endonuclease MutH [K03573]
  recJ (KEC38_01785): single-stranded-DNA-specific exonuclease RecJ [K07462; EC 3.1.-.-]
  ssb (KEC38_01975): single-stranded DNA-binding protein [K03111]
  dnaE (KEC38_02710): DNA polymerase III subunit alpha [K02337; EC 2.7.7.7]
  KEC38_00745: DNA polymerase III subunit beta [K02338; EC 2.7.7.7]
  dnaX (KEC38_01470): DNA polymerase III subunit gamma/tau [K02343; EC 2.7.7.7]
  holA (KEC38_01965): DNA polymerase III subunit delta [K02340; EC 2.7.7.7]
  KEC38_02030: hypothetical protein [K02341; EC 2.7.7.7]
  dnaQ (KEC38_02530): DNA polymerase III subunit epsilon [K02342; EC 2.7.7.7]
  ligA (KEC38_01000): NAD-dependent DNA ligase LigA [K01972; EC 6.5.1.2]
